XMP biosynthesis via de novo pathway in Paenibacillus sacheonensis

Class: Purine metabolism. Proteins placed by automatic annotation (unreviewed entries).

Sub-pathway: XMP from IMP
Step 1 of 1: IMP dehydrogenase (EC 1.1.1.205). Genes: guaB (GT003_20735, A0A7X4YRW4)
  IMP + NAD(+) + H2O = XMP + NADH + H(+) [RHEA:11708]
